Pathway: Porphyrin metabolism - Octopus sinensis (East Asian common octopus)
KEGG pathway osn00860
Organism: Octopus sinensis (East Asian common octopus) (Eukaryotes > Animals > other Protostomes > Mollusks)
The steps and any description are KEGG's general ones. This genome's genes are matched to them by orthology.
Class: Metabolism > Metabolism of cofactors and vitamins

[Heme biosynthesis, animals and fungi, glycine => heme (module M00868, complete in this genome)]
1. Glycine => 5-Aminolevulinate. Succinyl-CoA + Glycine <=> 5-Aminolevulinate + CoA + CO2 (R00830, EC 2.3.1.37). Catalysed by 5-aminolevulinate synthase: 115212743.
2. 5-Aminolevulinate => Porphobilinogen. 2 5-Aminolevulinate <=> Porphobilinogen + 2 H2O (R00036, EC 4.2.1.24). Catalysed by porphobilinogen synthase: 115223223.
3. Porphobilinogen => Hydroxymethylbilane. 4 Porphobilinogen + H2O <=> Hydroxymethylbilane + 4 Ammonia (R00084, EC 2.5.1.61). Catalysed by hydroxymethylbilane synthase: 115221449.
4. Hydroxymethylbilane => Uroporphyrinogen III. Hydroxymethylbilane <=> Uroporphyrinogen III + H2O (R03165, EC 4.2.1.75). Catalysed by uroporphyrinogen-III synthase: 115219505.
5. Uroporphyrinogen III => Coproporphyrinogen III. Uroporphyrinogen III <=> Coproporphyrinogen III + 4 CO2 (R03197, EC 4.1.1.37). Catalysed by uroporphyrinogen decarboxylase: 115216513, 115228414.
6. Coproporphyrinogen III => Protoporphyrinogen IX. Coproporphyrinogen III + Oxygen <=> Protoporphyrinogen IX + 2 CO2 + 2 H2O (R03220, EC 1.3.3.3). Catalysed by coproporphyrinogen III oxidase: 115223849.
7. Protoporphyrinogen IX => Protoporphyrin. Protoporphyrinogen IX + 3 Oxygen <=> Protoporphyrin + 3 Hydrogen peroxide (R03222, EC 1.3.3.4). Catalysed by protoporphyrinogen/coproporphyrinogen III oxidase: 115221487.
8. Protoporphyrin => Heme. Protoporphyrin + Fe2+ <=> Heme + 2 H+ (R00310, EC 4.98.1.1). Catalysed by protoporphyrin/coproporphyrin ferrochelatase: 115230020.

[Heme biosynthesis, bacteria, glutamyl-tRNA => coproporphyrin III => heme (module M00926, partly present)]
1. L-Glutamyl-tRNA(Glu) => (S)-4-Amino-5-oxopentanoate. Reaction R04109. No gene is listed for this step.
2. (S)-4-Amino-5-oxopentanoate => 5-Aminolevulinate. Reaction R02272. No gene is listed for this step.
3. 5-Aminolevulinate => Porphobilinogen. Reaction R00036 (115223223), as in step 2 of module M00868.
4. Porphobilinogen => Hydroxymethylbilane. Reaction R00084 (115221449), as in step 3 of module M00868.
5. Hydroxymethylbilane => Uroporphyrinogen III. Reaction R03165 (115219505), as in step 4 of module M00868.
6. Uroporphyrinogen III => Coproporphyrinogen III. Reaction R03197 (115216513, 115228414), as in step 5 of module M00868.
7. Coproporphyrinogen III => Coproporphyrin III. Coproporphyrinogen III + 3 Oxygen <=> Coproporphyrin III + 3 Hydrogen peroxide (R04178, EC 1.3.3.15). Catalysed by protoporphyrinogen/coproporphyrinogen III oxidase: 115221487.
8. Coproporphyrin III => Fe-coproporphyrin III. Fe-coproporphyrin III + 2 H+ <=> Coproporphyrin III + Fe2+ (R11329, EC 4.99.1.9). Catalysed by protoporphyrin/coproporphyrin ferrochelatase: 115230020.
9. Fe-coproporphyrin III => Heme. Reaction R11522. No gene is listed for this step.

[Further reactions]
L-Glutamate => L-Glutamyl-tRNA(Glu). tRNA(Glu) + L-Glutamate + ATP <=> L-Glutamyl-tRNA(Glu) + Diphosphate + AMP (R05578, EC 6.1.1.17). Catalysed by glutamyl-tRNA synthetase: 115210257, 115229522; bifunctional glutamyl/prolyl-tRNA synthetase: 115217051.
Cob(II)yrinate a,c diamide => Adenosyl cobyrinate a,c diamide. 2 ATP + 2 Cob(II)yrinate a,c diamide + [Reduced NADPH---hemoprotein reductase] <=> 2 Triphosphate + 2 Adenosyl cobyrinate a,c diamide + [Oxidized NADPH---hemoprotein reductase] (R12184, EC 2.5.1.17). Catalysed by cob(I)alamin adenosyltransferase: 115213064.
Cob(I)yrinate a,c diamide => Adenosyl cobyrinate a,c diamide. Cob(I)yrinate a,c diamide + ATP <=> Adenosyl cobyrinate a,c diamide + Triphosphate (R05220, EC 2.5.1.17). Catalysed by cob(I)alamin adenosyltransferase: 115213064.
Uroporphyrinogen I => Coproporphyrinogen I. Uroporphyrinogen I <=> Coproporphyrinogen I + 4 CO2 (R04972, EC 4.1.1.37). Catalysed by uroporphyrinogen decarboxylase: 115216513, 115228414.
Heme <=> Biliverdin + Fe2+. Heme + 3 [Reduced NADPH---hemoprotein reductase] + 3 Oxygen <=> Biliverdin + CO + Fe2+ + 3 [Oxidized NADPH---hemoprotein reductase] + 3 H2O (R00311, EC 1.14.14.18). Catalysed by heme oxygenase 1: 115225868.
Fe2+ => Fe3+. Oxygen + 4 Fe2+ + 4 H+ <=> 4 Fe3+ + 2 H2O (R00078, EC 1.16.3.1). Catalysed by ferritin heavy chain: 115213831, 115218811, 115219066, 115219125, 115219476, 115220295, 115223217, 115232043; hephaestin: 115223127, 115223140, 115223189, 115231407; frataxin: 115215113.
Biliverdin => Bilirubin. Bilirubin + NAD+ <=> Biliverdin + NADH + H+ (R02391, EC 1.3.1.24). Catalysed by biliverdin reductase: 115231904.
Bilirubin => Bilirubin beta-diglucuronide. 2 UDP-glucuronate + Bilirubin <=> 2 UDP + Bilirubin beta-diglucuronide (R02389, EC 2.4.1.17). Catalysed by glucuronosyltransferase: 115217056, 115217136, 115217399, 115217401, 115217552, 115217620, 115217622, 115217623, 115217624, 115217625, 115217626, 115217627, 115217628, 115219458, 115224472.
Bilirubin beta-diglucuronide => D-Urobilinogen. Bilirubin beta-diglucuronide + 2 H2O + 3 Reduced acceptor <=> D-Urobilinogen + 2 D-Glucuronate + 3 Acceptor (R04979, EC 3.2.1.31). Catalysed by beta-glucuronidase: 115224290.
Biliverdin => Bilirubin. Bilirubin + NADP+ <=> Biliverdin + NADPH + H+ (R02393, EC 1.3.1.24). Catalysed by biliverdin reductase: 115231904.
Heme => Cytochrome c. Cytochrome c <=> Apocytochrome c + Heme (R02480, EC 4.4.1.17). Catalysed by cytochrome c heme-lyase: 115222133.
Heme => Heme O. Heme + H2O + trans,trans-Farnesyl diphosphate <=> Heme O + Diphosphate (R07411, EC 2.5.1.141). Catalysed by heme o synthase: 115214198.
Heme O => Heme A. Heme O + H2O + 2 Acceptor <=> Heme A + 2 Reduced acceptor (R07412, EC 1.17.99.9). Catalysed by heme a synthase: 115219281.
Cob(I)alamin => Cobamide coenzyme. ATP + Cob(I)alamin <=> Triphosphate + Cobamide coenzyme (R01492, EC 2.5.1.17). Catalysed by cob(I)alamin adenosyltransferase: 115213064.
Cobinamide => Adenosyl cobinamide. ATP + Cobinamide <=> Triphosphate + Adenosyl cobinamide (R07268, EC 2.5.1.17). Catalysed by cob(I)alamin adenosyltransferase: 115213064.

[Modules complete in this genome]
Heme biosynthesis, animals and fungi, glycine => heme (M00868)
